Gluconeogenesis in Edaphobacillus lindanitolerans

Class: Carbohydrate biosynthesis. Proteins placed by automatic annotation (unreviewed entries).

Member: triose-phosphate isomerase (EC 5.3.1.1). Genes: tpiA (SAMN05428946_2651, A0A1U7PSK3)
  D-glyceraldehyde 3-phosphate = dihydroxyacetone phosphate [RHEA:18585]
Member: phosphoenolpyruvate carboxykinase (ATP) (EC 4.1.1.49). Genes: pckA (SAMN05428946_1867, A0A1U7PMV3)
  oxaloacetate + ATP = phosphoenolpyruvate + ADP + CO2 [RHEA:18617]
Member: L-serine ammonia-lyase (EC 4.3.1.17). Genes: SAMN05428946_0233 (A0A1U7PJ17)
  L-serine = pyruvate + NH4(+) [RHEA:19169]
